(S)-allantoin degradation in Penicillium freii

Class: Nitrogen metabolism. Proteins placed by automatic annotation (unreviewed entries).

Sub-pathway: allantoate from (S)-allantoin
Step 1 of 1: allantoinase (EC 3.5.2.5). Genes: ACN42_g3652 (A0A101MMT5)
  (S)-allantoin + H2O = allantoate + H(+) [RHEA:17029]
